A KEGG organism pathway
Organism: Vibrio metoecus (Prokaryotes > Bacteria > other Gammaproteobacteria > Vibrio)
Genes are placed on KEGG's reference pathway by orthology. The organism may not use every step.

Genes:
speF (QYQ96_17535): ornithine decarboxylase SpeF [K01581; EC 4.1.1.17]
petA (QYQ96_10980): ubiquinol-cytochrome c reductase iron-sulfur subunit [K00411; EC 7.1.1.8]

Name of this pathway: Efferocytosis - Vibrio metoecus
KEGG pathway vmt04148
Class: Cellular Processes > Transport and catabolism
